Protein biosynthesis > organelle machinery > translation termination
Chenopodium quinoa, MapMan bin assignment (MapMan store resource 546)

Identifier: 17.6.5
Parent bin: Protein biosynthesis > organelle machinery
Child terms with annotated genes: Protein biosynthesis > organelle machinery > translation termination > peptide chain release factor (PrfA) (4); Protein biosynthesis > organelle machinery > translation termination > peptide chain release factor (PrfB) (5); Protein biosynthesis > organelle machinery > translation termination > ribosome recycling factor (RRF) (4)

Protein biosynthesis > organelle machinery > translation termination > peptide chain release factor (PrfA) (4):
- aur62008568-ra
- aur62011696-ra
- aur62024555-ra
- aur62033203-ra

Protein biosynthesis > organelle machinery > translation termination > peptide chain release factor (PrfB) (5):
- aur62000284-ra
- aur62006632-ra
- aur62005282-ra
- aur62030395-ra
- aur62000671-ra

Protein biosynthesis > organelle machinery > translation termination > ribosome recycling factor (RRF) (4):
aur62004807-ra, aur62030702-ra, aur62036023-ra, aur62036342-ra
